Regulon: Scf00006.g1067 targets
Species: Utricularia gibba
Database: PlantRegMap
Method: promoter scan with the factor's binding motif, no further support

Genes with the motif in their promoter (143):
Scf00118.g9344, Scf00132.g9975, Scf00543.g19264, Scf00054.g5769, Scf02126.g25668, Scf00690.g20842, Scf00871.g22383, Scf00915.g22703, Scf01310.g24475, Scf00212.g12715, Scf00058.g6057, Scf00004.g787, Scf00057.g5950, Scf00732.g21246, Scf00077.g7169, Scf00546.g19307, Scf00033.g4064, Scf00018.g2569, Scf00228.g13221, Scf00556.g19411, Scf00216.g12868, Scf00019.g2694, Scf00063.g6385, Scf00071.g6822, Scf00080.g7328,
Scf00145.g10440, Scf00077.g7167, Scf00066.g6550, Scf00637.g20318, Scf00024.g3199, Scf00534.g19127, Scf00084.g7619, Scf00029.g3658, Scf00968.g23024, Scf00255.g13906, Scf00005.g928, Scf00840.g22153, Scf00216.g12869, Scf00002.g444, Scf00076.g7131, ctg16568.g27142, Scf00078.g7230, Scf00006.g1131, Scf00895.g22557, Scf00021.g2866, Scf00167.g11282, Scf00001.g169, Scf00035.g4229, Scf00007.g1211, Scf00800.g21871,
Scf00674.g20706, Scf00453.g17927, Scf00063.g6378, Scf00025.g3293, Scf00251.g13796, Scf00125.g9693, Scf00812.g21954, Scf00441.g17742, Scf00583.g19751, Scf00125.g9694, Scf00023.g3085, Scf00147.g10526, Scf02530.g25903, Scf00534.g19126, Scf00051.g5520, Scf00033.g4077, Scf00179.g11659, ctg17404.g27188, Scf00574.g19647, Scf00224.g13101, Scf00069.g6746, Scf00623.g20170, Scf00001.g292, Scf02525.g25901, Scf00450.g17883,
Scf00747.g21382, Scf00020.g2787, Scf00583.g19750, Scf00732.g21247, Scf00508.g18786, Scf00069.g6747, Scf00078.g7247, Scf00022.g2986, Scf00013.g2036, Scf00048.g5314, ctg17404.g27189, Scf00712.g21057, Scf00024.g3200, Scf00479.g18326, Scf00630.g20259, ctg18307.g27260, Scf00053.g5665, Scf00812.g21955, Scf00370.g16412, Scf00143.g10371, Scf00007.g1338, Scf00080.g7334, Scf00039.g4565, Scf00054.g5732, Scf00828.g22071,
Scf00630.g20258, Scf01535.g25015, Scf00155.g10834, Scf00331.g15630, Scf00407.g17141, Scf00091.g7968, Scf02709.g25981, Scf00824.g22041, Scf00194.g12119, Scf00029.g3659, Scf00297.g14934, ctg32609.g27856, Scf00792.g21802, Scf00067.g6626, Scf00057.g5981, Scf00023.g3077, Scf00258.g13982, Scf00375.g16529, Scf00019.g2731, Scf00121.g9511, Scf01465.g24879, Scf00054.g5793, Scf00297.g14935, Scf00289.g14748, Scf00204.g12479,
Scf00486.g18465, Scf01510.g24970, Scf01745.g25303, Scf00055.g5797, Scf00063.g6386, Scf01050.g23464, Scf01218.g24202, Scf00094.g8174, Scf00334.g15701, Scf03574.g26256, Scf00074.g6972, Scf00011.g1814, Scf01050.g23465, Scf00086.g7676, Scf00800.g21861, Scf00132.g9969, Scf00042.g4853, Scf00002.g536
